RNA biosynthesis > organelle machinery > RNA polymerase activities > plastid-encoded RNA polymerase (PEP) complex > essential co-factor components > component PAP7/TAC14
Lolium perenne, MapMan bin assignment (PLAZA 5.0)

Identifier: 15.6.1.2.2.7
Parent bin: RNA biosynthesis > organelle machinery > RNA polymerase activities > plastid-encoded RNA polymerase (PEP) complex > essential co-factor components

Genes assigned to this bin (1):
- V3.Lp_chr1_0G19504
